Organism: Marinitenerispora sediminis. Proteins placed by automatic annotation (unreviewed entries).

Sub-pathway: 7,8-dihydroneopterin triphosphate from GTP
Step 1 of 1: GTP cyclohydrolase I (EC 3.5.4.16). Genes: DEF24_17545 (A0A368T2Y1), folE (DEF24_04705, A0A368TA12)
  GTP + H2O = 7,8-dihydroneopterin 3'-triphosphate + formate + H(+) [RHEA:17473]

Pathway: 7,8-dihydroneopterin triphosphate biosynthesis (cofactor biosynthesis) in Marinitenerispora sediminis.
